L-ornithine biosynthesis II

Organism: Triticum urartu
Source: WheataCyc enzyme list, placed on PMN pathways by enzyme name (computationally predicted pathway/genome database)

Identifier: ARGININE-SYN4-PWY
Pathway class: L-Ornithine Biosynthesis
Evidence in the reference record: computational

Summary (from the reference record of this pathway):
General Background L-ornithine is an amino acid, but it is not a component of proteins nor is it coded for by DNA. In mammals, it plays a role in the urea cycle for the disposal of ammonia where it is synthesized from L-arginine by arginase 1. It is also a precursor of L-arginine synthesis in the urea cycle and nitric oxide biosynthesis II (mammals). The initial steps of ornithine biosynthesis in lower organisms proceeds either via N acetylated intermediates or the use of a dedicated carrier protein to protect the intermediates. This is presumed to prevent the spontaneous cyclization of glutamate derivatives, which leads to proline biosynthesis [PMID 12633501]. Indeed in mammals, L-glutamate-5-semialdehyde can spontaneously cyclize to (S)-1-pyrroline-5-carboxylate, an intermediate in L-proline biosynthesis I. In lower organisms that lack the nitric oxide biosynthesis II (mammals) and urea cycle, ornithine participates in the de novo biosynthesis of L-arginine. About this Pathway This pathway describes the de novo biosynthesis of L-ornithine from 2-oxoglutarate which occurs in the mitochondria. L-glutamate is formed from 2-oxoglutarate within the mitochondrial matrix by the mitochondrial glutamate dehydrogenases [PMID 8207021]. L-glutamate is then converted to L-glutamate-5-semialdehyde by mitochondrial δ-1-pyrroline-5-carboxylate synthase [PMID 8761662]. The conversion of L-glutamate-5-semialdehyde to L-ornithine occurs within the mitochondrial lumen by ornithine aminotransferase [PMID 2507357]. At this point, L-ornithine can enter either nitric oxide biosynthesis II (mammals) or urea cycle to synthesize L-arginine.

Reactions in order:
1. NAD(P)H + 2-oxoglutarate + ammonium + H+ <=> NAD(P)+ + H2O + L-glutamate (EC 1.4.1.3; GLUTAMATE-DEHYDROGENASE-NADP+-RXN)
   enzyme: glutamate dehydrogenase, encoded by TuG1812G0700002503.01, TuG1812G0700004343.01, TuG1812S0000766600.01, TuG1812G0300004557.01, TuG1812G0300002201.01, TuG1812G0500000489.01, TuG1812G0100001384.01, TuG1812G0500002473.01
2. L-glutamate + ATP => γ-L-glutamyl 5-phosphate + ADP (EC 2.7.2.11; GLUTKIN-RXN)
   enzyme: glutamate 5-kinase, encoded by TuG1812G0300004026.01, TuG1812G0100003220.01
3. γ-L-glutamyl 5-phosphate + NADPH + H+ => L-glutamate 5-semialdehyde + phosphate + NADP+ (EC 1.2.1.41; GLUTSEMIALDEHYDROG-RXN)
   enzyme: glutamate-5-semialdehyde dehydrogenase, encoded by TuG1812G0300004026.01, TuG1812G0100003220.01
4. L-glutamate + L-glutamate 5-semialdehyde => L-ornithine + 2-oxoglutarate (EC 2.6.1.13; ORNITHINE-GLU-AMINOTRANSFERASE-RXN)
   enzyme: ornithine aminotransferase, encoded by TuG1812G0500004035.01

Genes (11): TuG1812G0700002503.01, TuG1812G0700004343.01, TuG1812S0000766600.01, TuG1812G0300004557.01, TuG1812G0300002201.01, TuG1812G0500000489.01, TuG1812G0100001384.01, TuG1812G0500002473.01, TuG1812G0300004026.01, TuG1812G0100003220.01, TuG1812G0500004035.01
